Gluconeogenesis in Semnornis frantzii

Class: Carbohydrate biosynthesis. Proteins placed by automatic annotation (unreviewed entries).

Member: phosphoenolpyruvate carboxykinase (GTP) (EC 4.1.1.32). Genes: Pck1 (SEMFRA_R08168, A0A7L2ID94)
  oxaloacetate + GTP = phosphoenolpyruvate + GDP + CO2 [RHEA:10388]
  L-seryl-[protein] + GTP = O-phospho-L-seryl-[protein] + GDP + H(+) [RHEA:64020]
Member: glucose-6-phosphatase (EC 3.1.3.9). Genes: G6pc (SEMFRA_R00094, A0A7L2IBX0), G6pc2 (SEMFRA_R04865, A0A7L2IQW5)
  D-glucose 6-phosphate + H2O = D-glucose + phosphate [RHEA:16689]
Member: triose-phosphate isomerase (EC 5.3.1.1); methylglyoxal synthase (EC 4.2.3.3). Genes: Tpi1 (SEMFRA_R00195, A0A7L2ID70)
  D-glyceraldehyde 3-phosphate = dihydroxyacetone phosphate [RHEA:18585]
  dihydroxyacetone phosphate = methylglyoxal + phosphate [RHEA:17937]
